# Protein homeostasis > proteolysis > serine-type peptidase activities > S1-class protease (Deg)

Organism: Dioscorea dumetorum
Source: MapMan bin assignment (PLAZA 5.0)

Genes assigned to this bin (12):
DDU860G0008, DDU693G0236, DDU035G0006, DDU049G0491, DDU879G0296, DDU693G0663, DDU479G0006, DDU556G0946, DDU105G0006, DDU556G0893, DDU027G0062, DDU274G0656

Identifier: 19.4.2.3
Parent bin: Protein homeostasis > proteolysis > serine-type peptidase activities
